EMBL GEMs Neptunomonas phycophila CECT 8716: Reactions with no subsystem
Organism: Neptunomonas phycophila CECT 8716
18 reactions and 15 genes.

1. Alcohol dehydrogenase (propanol), EC 1.1.1.202
   NAD+ + 1-Propanol ⇌ H+ + NADH + Propanal  (cytosol)
   Genes: WP_075172712.1 or WP_075173172.1

2. Arsenate reductase (thioredoxin), EC 1.20.4.4
   Arsenate + Reduced thioredoxin → Arsenite + H2O + Oxidized thioredoxin  (cytosol)
   Genes: WP_075174046.1

3. CYSS2, EC 2.5.1.47
   O-Acetyl-L-serine + Thiosulfate → Acetate + S-Sulfo-L-cysteine  (cytosol)
   Genes: cysM

4. 3 hydroxyacyl CoA dehydratase  3 hydroxydodecanoyl CoA
   (S)-3-Hydroxydodecanoyl-CoA ⇌ H2O + Trans Dodec 2 enoyl CoA  (cytosol)
   Genes: WP_075173732.1

5. Flavodoxin reductase (NADPH), EC 1.19.1.1, 1.19.1.
   H+ + NADPH + Flavodoxin (oxidized) - obsolete → NADP+ + Flavodoxin (reduced) - obsolete  (cytosol)
   Genes: FLM49_RS11040 and FLM49_RS14625

6. Glutaredoxin reductase, EC 1.8.4.2
   Glutaredoxin (oxidized) + 2 Reduced glutathione → Glutaredoxin (reduced) + Oxidized glutathione  (cytosol)
   Genes: FLM49_RS11440 or grxD or WP_075174233.1

7. 2-hydroxyhepta-2,4-diene-1,7-dioate isomerase
   2-Hydroxyhepta-2-4-dienedioate ⇌ 2-Oxohept-3-ene-1,7-dioate  (cytosol)

8. Acetohydroxy acid isomeroreductase, EC 1.1.1.86
   (S)-2-Acetolactate + H+ + NADPH → (R)-2,3-Dihydroxy-3-methylbutanoate + NADP+  (cytosol)
   Genes: ilvC

9. 3-ketoacyl-CoA thiolase, EC 2.3.1.9
   3-Oxohexanoyl-CoA + CoA → Acetyl-CoA + Butanoyl-CoA  (cytosol)
   Genes: WP_075173747.1

10. Hydroxymethylglutaryl CoA synthase (ir), EC 2.3.3.10
   Acetoacetyl-CoA + Acetyl-CoA + H2O → CoA + H+ + Hydroxymethylglutaryl CoA  (cytosol)
   Genes: FLM49_RS11945

11. Hydroxymethylglutaryl CoA reductase (ir), EC 1.1.1.34
   2 H+ + 2 NADPH + Hydroxymethylglutaryl CoA → CoA + 2 NADP+ + R Mevalonate  (cytosol)
   Genes: WP_075172753.1

12. 3-ketoacyl-CoA thiolase, EC 2.3.1.9
   3-Oxooctanoyl-CoA + CoA → Acetyl-CoA + Hexanoyl-CoA (n-C6:0CoA)  (cytosol)
   Genes: WP_075173747.1

13. 3-ketoacyl-CoA thiolase, EC 2.3.1.9
   3-Oxodecanoyl-CoA + CoA → Acetyl-CoA + Octanoyl-CoA (n-C8:0CoA)  (cytosol)
   Genes: WP_075173747.1

14. 3-ketoacyl-CoA thiolase, EC 2.3.1.9
   3-Oxododecanoyl-CoA + CoA → Acetyl-CoA + Decanoyl-CoA (n-C10:0CoA)  (cytosol)
   Genes: WP_075173747.1

15. 3-ketoacyl-CoA thiolase, EC 2.3.1.9
   3-Oxotetradecanoyl-CoA + CoA → Acetyl-CoA + Dodecanoyl-CoA (n-C12:0CoA)  (cytosol)
   Genes: WP_075173747.1

16. 3-ketoacyl-CoA thiolase, EC 2.3.1.9
   3-Oxohexadecanoyl-CoA + CoA → Acetyl-CoA + Tetradecanoyl-CoA (n-C14:0CoA)  (cytosol)
   Genes: WP_075173747.1

17. Succinyldiaminopimelate transaminase, EC 2.6.1.17
   L-Glutamate + N-Succinyl-2-L-amino-6-oxoheptanedioate → 2-Oxoglutarate + N-Succinyl-LL-2,6-diaminoheptanedioate  (cytosol)
   Genes: WP_075172872.1

18. Biomass reaction
   0.000215957 10-Formyltetrahydrofolate + 0.497466 L-Alanine + 0.000215957 S-Adenosyl-L-methionine + 0.286451 L-Arginine + 0.233442 L-Asparagine + 0.233442 L-Aspartate + 52.4155 ATP + 0.00504062 Calcium + 0.00504062 Chloride + 0.000557809 CoA + 9.68419e-05 Co2+ + 0.129292 CTP + 0.000686609 Cu2+ + 0.0886878 L-Cysteine + 0.0253397 DATP + 0.0261638 DCTP + 0.0261638 DGTP + 0.0253397 DTTP + 0.000215957 FAD + 0.00650293 Fe2+ + 0.00756142 Fe3+ + 0.254849 L-Glutamine + 0.254849 L-Glutamate + 0.59329 Glycine + 0.208303 GTP + 47.0666 H2O + 0.0917461 L-Histidine + 0.281354 L-Isoleucine + 0.189029 Potassium + 0.436303 L-Leucine + 0.332324 L-Lysine + 0.148832 L-Methionine + 0.00840103 Magnesium + 0.000215957 5,10-Methylenetetrahydrofolate + 0.000669178 Mn2+ + 9.68419e-05 Menaquinol 8 + 0.00177318 NAD+ + 0.000432883 NADP+ + 0.179414 L-Phenylalanine + 0.214074 L-Proline + 0.000215957 Pyridoxal 5'-phosphate + 0.000215957 Riboflavin + 0.208977 L-Serine + 0.004201 Sulfate + 0.000215957 5,6,7,8-Tetrahydrofolate + 0.000215957 Thiamine diphosphate + 0.245675 L-Threonine + 0.0550478 L-Tryptophan + 0.133541 L-Tyrosine + 0.0968419 Undecaprenyl-diphospho-N-acetylmuramoyl-(N-acetylglucosamine)-L-ala-D-glu-meso-2,6-diaminopimeloyl-D-ala-D-ala + 0.139553 UTP + 0.409798 L-Valine + 0.000330231 Zinc → 52.2462 ADP + 52.2462 H+ + 52.242 Phosphate + 0.749462 Diphosphate  (cytosol)

Genes: WP_075172712.1, WP_075173172.1, WP_075174046.1, cysM, WP_075173732.1, FLM49_RS11040, FLM49_RS14625, FLM49_RS11440, grxD, WP_075174233.1, WP_075172753.1, FLM49_RS11945, ilvC, WP_075173747.1, WP_075172872.1